Propanoate metabolism in Streptococcus infantarius subsp infantarius CJ18
Subsystem of AGORA2 Streptococcus infantarius subsp infantarius CJ18, a genome-scale metabolic model of Streptococcus infantarius subsp infantarius CJ18, version 2.01. It holds 9 reactions and 15 genes.

1. 2-Hydroxybutyrate:NAD+ Oxidoreductase (2HBO), EC 1.1.1.27
   2-Hydroxybutyrate + Nicotinamide adenine dinucleotide ⇌ 2-Oxobutanoate + proton + Nicotinamide adenine dinucleotide - reduced  (cytosol)
   Genes: SINF_RS05190 or I6H76_RS00720 [WP_006532190.1] or SINF_RS06170 or WP_014334912.1

2. 2-Oxobutanoate formate lyase (OBTFL), EC 2.3.1.54
   2-Oxobutanoate + Coenzyme A → Formate + Propanoyl-CoA  (cytosol)
   Genes: SINF_RS08605

3. Propanoyl-CoA:acetyl-CoA C-acyltransferase (PPCOACAT)
   choloyl-CoA(4-) + Propanoyl-CoA ⇌ 3alpha,7alpha,12alpha-trihydroxy-24-oxo-5beta-cholestan-26-oyl-CoA(4-) + Coenzyme A  (cytosol)
   Genes: I6H76_RS00965 [WP_006532135.1]

4. Phosphate acetyltransferase (PTA2), EC 2.3.1.8
   hydrogenphosphate + Propanoyl-CoA → Coenzyme A + Propanoyl phosphate  (cytosol)
   Genes: pta [WP_006532050.1] or SINF_RS04495

5. Propionate kinase (PPAKr), EC 2.7.2.1
   ADP + Propanoyl phosphate ⇌ ATP + Propionate  (cytosol)
   Genes: SINF_RS00650 or I6H76_RS05080 [WP_006531742.1]

6. S 2 Methyl 3 oxopropanoyl CoA pyruvate carboxyltransferase (PYRCT)
   (S)-methylmalonyl-CoA(5-) + Pyruvate ⇌ Oxaloacetate + Propanoyl-CoA  (cytosol)
   Genes: SINF_RS06095 or WP_014334903.1

7. Malonyl CoA pyruvate carboxytransferase (MALCOAPYRCT)
   Malonyl-CoA + Pyruvate ⇌ Acetyl-CoA + Oxaloacetate  (cytosol)
   Genes: SINF_RS06095 or WP_014334903.1

8. ATP:branched-chain-fatty-acid 1-phosphotransferase (BFAPT)
   ATP + proton + Isobutyrate, 2-Methylpropanoate ⇌ 2-Methylpropanoyl phosphate + ADP  (cytosol)
   Genes: I6H76_RS03985 [WP_006531074.1]

9. 3-Oxopropanoate:NADP+ oxidoreductase (decarboxylating, CoA-acetylating) (MMSAD5)
   Coenzyme A + 3-oxopropanoate + Nicotinamide adenine dinucleotide phosphate ⇌ proton + Malonyl-CoA + Nicotinamide adenine dinucleotide phosphate - reduced  (cytosol)
   Genes: WP_014334770.1 or SINF_RS05125